Pathway: Biosynthesis of various plant secondary metabolites - Thermococcus pacificus
KEGG pathway tpaf00999
Organism: Thermococcus pacificus (Prokaryotes > Archaea > Methanobacteriota > Thermococcus)
The steps and any description are KEGG's general ones. This genome's genes are matched to them by orthology.
Class: Metabolism > Biosynthesis of other secondary metabolites

Reactions
* L-Methionine => S-Adenosyl-L-methionine. Orthophosphate + Diphosphate + S-Adenosyl-L-methionine <=> ATP + L-Methionine + H2O (R00177, EC 2.5.1.6). Catalysed by S-adenosylmethionine synthetase: A3L08_06665.
* cis-beta-D-Glucosyl-2-hydroxycinnamate => cis-2-Hydroxycinnamate. cis-beta-D-Glucosyl-2-hydroxycinnamate + H2O <=> cis-2-Hydroxycinnamate + D-Glucose (R04998, EC 3.2.1.21). Catalysed by beta-glucosidase: A3L08_08105, A3L08_08140.
